Pathway: Glyoxylate and dicarboxylate metabolism - Rugamonas sp. DEMB1
KEGG pathway rug00630
Organism: Rugamonas sp. DEMB1 (Prokaryotes > Bacteria > Betaproteobacteria > Rugamonas)
Projected from a reference pathway through KEGG orthologs, so not all of it need apply to this organism.
Class: Metabolism > Carbohydrate metabolism

[Glyoxylate cycle (module M00012, partly present)]
1. Acetyl-CoA + Oxaloacetate <=> Citrate. Citrate + CoA <=> Acetyl-CoA + H2O + Oxaloacetate (R00351, EC 2.3.3.1, 2.3.3.5). Catalysed by citrate synthase: QC826_04710, QC826_14795; 2-methylcitrate synthase: prpC (QC826_21110).
2. Citrate <=> cis-Aconitate. Citrate <=> cis-Aconitate + H2O (R01325, EC 4.2.1.3). Catalysed by aconitate hydratase 2 / 2-methylisocitrate dehydratase: QC826_11100.
3. cis-Aconitate <=> Isocitrate. Isocitrate <=> cis-Aconitate + H2O (R01900, EC 4.2.1.3). Catalysed by aconitate hydratase 2 / 2-methylisocitrate dehydratase: QC826_11100.
4. Isocitrate => Glyoxylate. Isocitrate <=> Succinate + Glyoxylate (R00479, EC 4.1.3.1). Catalysed by isocitrate/methylisocitrate lyase: aceA (QC826_09130), QC826_25955.
5. Acetyl-CoA + Glyoxylate <=> (S)-Malate. (S)-Malate + CoA <=> Acetyl-CoA + H2O + Glyoxylate (R00472, EC 2.3.3.9). Catalysed by malate synthase: aceB (QC826_12220).
6. (S)-Malate <=> Oxaloacetate. Reaction R00342. No gene is listed for this step.

[Further reactions]
* Acetyl-CoA => Acetoacetyl-CoA. 2 Acetyl-CoA <=> CoA + Acetoacetyl-CoA (R00238, EC 2.3.1.9). Catalysed by acetyl-CoA C-acetyltransferase: QC826_12180, QC826_28680, QC826_30010.
* Acetoacetyl-CoA => (R)-3-Hydroxybutanoyl-CoA. (R)-3-Hydroxybutanoyl-CoA + NADP+ <=> Acetoacetyl-CoA + NADPH + H+ (R01977, EC 1.1.1.36). Catalysed by acetoacetyl-CoA reductase: phbB (QC826_14545), phbB (QC826_19250), phbB (QC826_28675).
* Glycolate + Oxygen <=> Glyoxylate + Hydrogen peroxide (R00475, EC 1.1.3.15). Catalysed by glycolate dehydrogenase FAD-linked subunit: QC826_24570; glycolate dehydrogenase FAD-binding subunit: glcE (QC826_24565); glycolate dehydrogenase iron-sulfur subunit: glcF (QC826_24560).
* Hydrogen peroxide => Oxygen. 2 Hydrogen peroxide <=> Oxygen + 2 H2O (R00009, EC 1.11.1.6). Catalysed by catalase: QC826_07110.
* Glyoxylate + L-Glutamate => 2-Oxoglutarate + Glycine. Glycine + 2-Oxoglutarate <=> Glyoxylate + L-Glutamate (R00372, EC 2.6.1.-). Catalysed by 2-aminoadipate transaminase: QC826_08695.
* Glyoxylate => Glycine. L-Alanine + Glyoxylate <=> Pyruvate + Glycine (R00369, EC 2.6.1.-). Catalysed by 2-aminoadipate transaminase: QC826_08695.
* Hydroxypyruvate => D-Glycerate. D-Glycerate + NAD+ <=> Hydroxypyruvate + NADH + H+ (R01388, EC 1.1.1.29). Catalysed by glycerate dehydrogenase: QC826_10070.
* Glycine => Ammonia. Glycine + Tetrahydrofolate + NAD+ <=> 5,10-Methylenetetrahydrofolate + Ammonia + CO2 + NADH + H+ (R01221, EC 1.4.1.27). Catalysed by glycine cleavage system P protein (glycine dehydrogenase): gcvP (QC826_16470); dihydrolipoyl dehydrogenase: lpdA (QC826_04655), lpdA (QC826_07290), QC826_30295; glycine cleavage system T protein (aminomethyltransferase): gcvT (QC826_16460); glycine cleavage system H protein: gcvH (QC826_16465).
* D-Ribulose 1,5-bisphosphate => D-Ribulose 1-phosphate. D-Ribulose 1,5-bisphosphate + H2O <=> D-Ribulose 1-phosphate + Orthophosphate (R13090, EC 3.1.3.109). Catalysed by ribulose-1,5-bisphosphate 5-phosphatase: QC826_14415.
* Glycolate => Glyoxylate. Glycolate + Acceptor <=> Glyoxylate + Reduced acceptor (R00476, EC 1.1.99.14). Catalysed by glycolate dehydrogenase FAD-linked subunit: QC826_24570; glycolate dehydrogenase FAD-binding subunit: glcE; glycolate dehydrogenase iron-sulfur subunit: glcF.
* Glycolate <=> Glyoxylate. Glycolate + NAD+ <=> Glyoxylate + NADH + H+ (R00717, EC 1.1.1.29). Catalysed by glycerate dehydrogenase: QC826_10070.
* L-Glutamate => L-Glutamine. ATP + L-Glutamate + Ammonia <=> ADP + Orthophosphate + L-Glutamine (R00253, EC 6.3.1.2). Catalysed by glutamine synthetase: glnT (QC826_01390), QC826_01395.
* Hydroxypyruvate <=> 2-Hydroxy-3-oxopropanoate (R01394, EC 5.3.1.22). Catalysed by hydroxypyruvate isomerase: hyi (QC826_14340), hyi (QC826_19230).
* D-Glycerate <=> 2-Hydroxy-3-oxopropanoate. D-Glycerate + NAD+ <=> 2-Hydroxy-3-oxopropanoate + NADH + H+ (R01745, EC 1.1.1.60). Catalysed by 2-hydroxy-3-oxopropionate reductase: QC826_00125, QC826_14335.
* D-Glycerate <=> 2-Hydroxy-3-oxopropanoate. D-Glycerate + NADP+ <=> 2-Hydroxy-3-oxopropanoate + NADPH + H+ (R01747, EC 1.1.1.60). Catalysed by 2-hydroxy-3-oxopropionate reductase: QC826_00125, QC826_14335.
* D-Glycerate => 2-Phospho-D-glycerate. D-Glycerate + ATP <=> 2-Phospho-D-glycerate + ADP (R08572, EC 2.7.1.165). Catalysed by glycerate 2-kinase: QC826_10730, QC826_14330.
* Acetate => Acetyl-CoA. ATP + Acetate + CoA <=> AMP + Diphosphate + Acetyl-CoA (R00235, EC 6.2.1.1). Catalysed by acetyl-CoA synthetase: acs (QC826_22845).
* 4-Hydroxy-2-oxoglutarate <=> Pyruvate + Glyoxylate (R00470, EC 4.1.3.42). Catalysed by 2-dehydro-3-deoxyphosphogluconate aldolase / (4S)-4-hydroxy-2-oxoglutarate aldolase: eda (QC826_05715).
* N-Formylderivatives => Formate. N-Formyl-L-glutamate + H2O <=> Formate + L-Glutamate (R00525, EC 3.5.1.68). Catalysed by N-formylglutamate deformylase: hutG (QC826_01940).
* N-Formylderivatives => Formate. 10-Formyltetrahydrofolate + H2O <=> Formate + Tetrahydrofolate (R00944, EC 3.5.1.10). Catalysed by formyltetrahydrofolate deformylase: purU (QC826_19005).

[Other genes on the map]
* QC826_29845: glyoxylate/hydroxypyruvate reductase

[Modules complete in this genome]
* Glycine cleavage system (M00621)
